Organism: Arabidopsis thaliana
Source: MapMan bin assignment (PLAZA 5.0)

Module N (3):
- AT4G02580 (NADH-ubiquinone oxidoreductase 24 kDa subunit)
- CI51 (51 kDa subunit of complex I)
- EMB1467 (NADH-ubiquinone dehydrogenase)

Module Q (5):
- AT1G16700 (Alpha-helical ferredoxin)
- AT1G79010 (Alpha-helical ferredoxin)
- AT5G11770 (NADH-ubiquinone oxidoreductase 20 kDa subunit)
- ATMG00070
- nad7 (NADH dehydrogenase subunit 7)

Module P (5):
ATMG00513, nad4L, AT2G07751, nad6, nad4

Non-core modules (37):
- AT4G20150 (excitatory amino acid transporter)
- AT3G03070 (NADH-ubiquinone oxidoreductase-like protein)
- AT3G06310 (Cox19-like CHCH family protein)
- AT3G03100 (NADH:ubiquinone oxidoreductase, 17.2kDa subunit)
- AT4G16450 (NADH-ubiquinone oxidoreductase)
- AT2G47690 (NADH-ubiquinone oxidoreductase-like protein)
- GAMMA CA3 (gamma carbonic anhydrase 3)
- AT2G27730 (copper ion binding protein)
- AT3G62790 (NADH-ubiquinone oxidoreductase-like protein)
- AT5G18800 (Cox19-like CHCH family protein)
- AT1G49140 (NADH dehydrogenase ubiquinone 1 beta subcomplex subunit 10-B-like protein (Complex I subunit NDUFS6))
- GAMMA CAL2 (gamma carbonic anhydrase-like 2)
- FRO1
- CIB22 (LYR family of Fe/S cluster biogenesis protein)
- AT2G02510 (NADH dehydrogenase (ubiquinone)s)
- AT5G52840 (NADH-ubiquinone oxidoreductase-like protein)
- AT3G18410 (NADH dehydrogenase ubiquinone 1 beta subcomplex subunit 10-B-like protein (Complex I subunit NDUFS6))
- AT2G46540 (fiber)
- AT4G28005 (NADH dehydrogenase ubiquinone 1 alpha subcomplex subunit)
- AT1G14450 (NADH dehydrogenase (ubiquinone)s)
- AT2G20360 (NAD(P)-binding Rossmann-fold superfamily protein)
- AT4G00585 (uncharacterized protein)
- AT1G67350 (NADH-ubiquinone oxidoreductase)
- AT5G08060 (furry)
- AT2G02050 (NADH-ubiquinone oxidoreductase B18 subunit)
- AT1G76200 (NADH dehydrogenase ubiquinone 1 beta subcomplex subunit)
- MEE4 (GRIM-19 protein)
- AT3G08610 (NADH dehydrogenase ubiquinone 1 alpha subcomplex subunit)
- GAMMA CA2 (gamma carbonic anhydrase 2)
- AT2G42310 (ESSS subunit of NADH:ubiquinone oxidoreductase (complex I) protein)
- AT2G31490 (neuronal acetylcholine receptor subunit alpha-5)
- GAMMA CA1 (gamma carbonic anhydrase 1)
- AT3G12260 (LYR family of Fe/S cluster biogenesis protein)
- AT2G33220 (GRIM-19 protein)
- AT3G57785 (ESSS subunit of NADH:ubiquinone oxidoreductase (complex I) protein)
- AT5G47890 (NADH-ubiquinone oxidoreductase B8 subunit)
- AT5G47570 (NADH dehydrogenase ubiquinone 1 beta subcomplex subunit)

Assembly (1):
EMB1793

MapMan bin: Cellular respiration > oxidative phosphorylation > NADH dehydrogenase complex
Identifier: 2.4.1
Parent bin: Cellular respiration > oxidative phosphorylation
Child terms with annotated genes: Cellular respiration > oxidative phosphorylation > NADH dehydrogenase complex > module N (electron input) (3); Cellular respiration > oxidative phosphorylation > NADH dehydrogenase complex > module Q (electron output) (5); Cellular respiration > oxidative phosphorylation > NADH dehydrogenase complex > module P (proton translocation) (5); Cellular respiration > oxidative phosphorylation > NADH dehydrogenase complex > non-core modules (37); Cellular respiration > oxidative phosphorylation > NADH dehydrogenase complex > assembly (1)
